A KEGG organism pathway
Organism: Candidatus Syntrophocurvum alkaliphilum (Prokaryotes > Bacteria > Clostridia > Syntrophocurvum)
Genes are placed on KEGG's reference pathway by orthology. The organism may not use every step.

[Reaction sequence 1 (genes listed for only part of it)]
1) Triacylglycerol => 1,2-Diacyl-sn-glycerol. Triacylglycerol + H2O <=> 1,2-Diacyl-sn-glycerol + Fatty acid (R02250, EC 3.1.1.3). Catalysed by triacylglycerol lipase: SYNTR_0755, SYNTR_0211.
2) 1,2-Diacyl-sn-glycerol => 1-Acylglycerol. 1,2-Diacyl-sn-glycerol + H2O <=> 1-Acylglycerol + Fatty acid (R02687, EC 3.1.1.3). Catalysed by triacylglycerol lipase: SYNTR_0755, SYNTR_0211.
3) 1-Acylglycerol => Glycerol. Reaction R01351. No gene is listed for this step.

[Further reactions]
- 1-Acyl-sn-glycerol 3-phosphate => Phosphatidate. Phosphatidate + CoA <=> 1-Acyl-sn-glycerol 3-phosphate + Acyl-CoA (R02241, EC 2.3.1.51). Catalysed by 1-acyl-sn-glycerol-3-phosphate acyltransferase: SYNTR_1253.
- Acyl phosphate + sn-Glycerol 3-phosphate => 1-Acyl-sn-glycerol 3-phosphate. Acyl phosphate + sn-Glycerol 3-phosphate <=> 1-Acyl-sn-glycerol 3-phosphate + Orthophosphate (R12241, EC 2.3.1.275). Catalysed by acyl phosphate:glycerol-3-phosphate acyltransferase: SYNTR_1240.
- 1,2-Diacyl-sn-glycerol => Phosphatidate. ATP + 1,2-Diacyl-sn-glycerol <=> ADP + Phosphatidate (R02240, EC 2.7.1.107). Catalysed by diacylglycerol kinase (ATP): SYNTR_1390.
- 1,2-Diacyl-sn-glycerol => 1,2-Diacyl-3-alpha-D-glucosyl-sn-glycerol. UDP-glucose + 1,2-Diacyl-sn-glycerol <=> UDP + 1,2-Diacyl-3-alpha-D-glucosyl-sn-glycerol (R10850, EC 2.4.1.337). Catalysed by 1,2-diacylglycerol 3-alpha-glucosyltransferase: SYNTR_1089.
- Acyl-[acyl-carrier protein] => Acyl phosphate. Acyl-[acyl-carrier protein] + Orthophosphate <=> Acyl phosphate + Acyl-carrier protein (R12240, EC 2.3.1.274). Catalysed by phosphate acyltransferase: SYNTR_0493.

Name of this pathway: Glycerolipid metabolism - Candidatus Syntrophocurvum alkaliphilum
KEGG pathway salq00561
Class: Metabolism > Lipid metabolism
